GMP biosynthesis in Corynebacterium kalinowskii

Class: Purine metabolism. Proteins placed by automatic annotation (unreviewed entries).

Sub-pathway: GMP from XMP (L-Gln route)
Step 1 of 1: GMP synthase (glutamine-hydrolyzing) (EC 6.3.5.2). Genes: guaA2 (CKALI_09765, A0A6B8W6H1)
  XMP + L-glutamine + ATP + H2O = GMP + L-glutamate + AMP + diphosphate + 2 H(+) [RHEA:11680]
